Organism: Bordetella genomosp. 7. Proteins placed by automatic annotation (unreviewed entries).

Sub-pathway: CDP-diacylglycerol from sn-glycerol 3-phosphate
Step 3 of 3: phosphatidate cytidylyltransferase (EC 2.7.7.41). Genes: CAL19_08825 (A0A261RD54)
  a 1,2-diacyl-sn-glycero-3-phosphate + CTP + H(+) = a CDP-1,2-diacyl-sn-glycerol + diphosphate [RHEA:16229]

Pathway: CDP-diacylglycerol biosynthesis (phospholipid metabolism) in Bordetella genomosp. 7.
